A KEGG organism pathway
Organism: Chlorobaculum limnaeum (Prokaryotes > Bacteria > Chlorobiota > Chlorobaculum)
Genes are placed on KEGG's reference pathway by orthology. The organism may not use every step.

[Reaction sequence 1 (genes listed for only part of it)]
1. Acetyl-CoA + Oxaloacetate <=> Citrate. Citrate + CoA <=> Acetyl-CoA + H2O + Oxaloacetate (R00351, EC 2.3.3.1). Catalysed by citrate synthase: BIU88_09920.
2. Citrate <=> cis-Aconitate. Citrate <=> cis-Aconitate + H2O (R01325, EC 4.2.1.3). Catalysed by aconitate hydratase 2 / 2-methylisocitrate dehydratase: BIU88_08500.
3. cis-Aconitate <=> Isocitrate. Isocitrate <=> cis-Aconitate + H2O (R01900, EC 4.2.1.3). Catalysed by aconitate hydratase 2 / 2-methylisocitrate dehydratase: BIU88_08500.
4. Isocitrate => Glyoxylate. Reaction R00479. No gene is listed for this step.
5. Acetyl-CoA + Glyoxylate => (S)-Malate. Reaction R00472 or R00473 then R10612. No gene is listed for this step.
6. (S)-Malate <=> Oxaloacetate. (S)-Malate + NAD+ <=> Oxaloacetate + NADH + H+ (R00342, EC 1.1.1.37). Catalysed by malate dehydrogenase: BIU88_03150.

[Reaction sequence 2 (genes listed for only part of it)]
1. Propanoyl-CoA => (S)-Methylmalonyl-CoA. Reaction R01859. No gene is listed for this step.
2. (S)-Methylmalonyl-CoA => (R)-Methylmalonyl-CoA. (R)-Methylmalonyl-CoA <=> (S)-Methylmalonyl-CoA (R02765, EC 5.1.99.1). Catalysed by methylmalonyl-CoA/ethylmalonyl-CoA epimerase: BIU88_07125.
3. (R)-Methylmalonyl-CoA <=> Succinyl-CoA (R00833, EC 5.4.99.2). Catalysed by methylmalonyl-CoA mutase: BIU88_07135, BIU88_07140.

[Further reactions]
* (2S)-Ethylmalonyl-CoA <=> (2R)-Ethylmalonyl-CoA (R09979, EC 5.1.99.1). Catalysed by methylmalonyl-CoA/ethylmalonyl-CoA epimerase: BIU88_07125.
* D-Ribulose 1,5-bisphosphate => 2-Phosphoglycolate + 3-Phospho-D-glycerate. D-Ribulose 1,5-bisphosphate + Oxygen <=> 3-Phospho-D-glycerate + 2-Phosphoglycolate (R03140, EC 4.1.1.39). Catalysed by ribulose-bisphosphate carboxylase large chain: BIU88_02105.
* 2-Phosphoglycolate => Glycolate. 2-Phosphoglycolate + H2O <=> Glycolate + Orthophosphate (R01334, EC 3.1.3.18). Catalysed by phosphoglycolate phosphatase: BIU88_06600, BIU88_04830, BIU88_08935.
* Glycine => L-Serine. 5,10-Methylenetetrahydrofolate + Glycine + H2O <=> Tetrahydrofolate + L-Serine (R00945, EC 2.1.2.1). Catalysed by glycine hydroxymethyltransferase: glyA (BIU88_02730).
* Glycine => Ammonia. Glycine + Tetrahydrofolate + NAD+ <=> 5,10-Methylenetetrahydrofolate + Ammonia + CO2 + NADH + H+ (R01221, EC 1.4.1.27). Catalysed by glycine cleavage system P protein (glycine dehydrogenase) subunit 1: BIU88_02565; glycine cleavage system P protein (glycine dehydrogenase) subunit 2: BIU88_11825; dihydrolipoyl dehydrogenase: BIU88_04405; glycine cleavage system T protein (aminomethyltransferase): BIU88_02025; glycine cleavage system H protein: BIU88_02560.
* L-Glutamate => L-Glutamine. ATP + L-Glutamate + Ammonia <=> ADP + Orthophosphate + L-Glutamine (R00253, EC 6.3.1.2). Catalysed by glutamine synthetase: BIU88_03685.
* Acetate => Acetyl-CoA. ATP + Acetate + CoA <=> AMP + Diphosphate + Acetyl-CoA (R00235, EC 6.2.1.1). Catalysed by acetyl-CoA synthetase: BIU88_02420.
* N-Formylderivatives => Formate. 10-Formyltetrahydrofolate + H2O <=> Formate + Tetrahydrofolate (R00944, EC 3.5.1.10). Catalysed by formyltetrahydrofolate deformylase: BIU88_01805.

Name of this pathway: Glyoxylate and dicarboxylate metabolism - Chlorobaculum limnaeum
KEGG pathway clz00630
Class: Metabolism > Carbohydrate metabolism

[Modules complete in this genome]
* Glycine cleavage system (M00621)
